Na+-translocating NADH dehydrogenase in Tunicatimonas pelagia NBRC 107804

Genome GCF_030506325.1 (Bacteroidota); 6 of 7 orthologous groups present.

- NqrA, Na+-transporting NADH:ubiquinone oxidoreductase, subunit NqrA (COG1726; EC 7.2.1.1): P0M28_RS01935 (WP_302207736.1, 455 aa)
  a ubiquinone + n Na(+)(in) + NADH + H(+) = a ubiquinol + n Na(+)(out) + NAD(+)
- NqrB, Na+-transporting NADH:ubiquinone oxidoreductase, subunit NqrB (COG1805; EC 7.2.1.1): P0M28_RS01940 (WP_302207738.1, 399 aa)
  a ubiquinone + n Na(+)(in) + NADH + H(+) = a ubiquinol + n Na(+)(out) + NAD(+)
- NqrC, Na+-transporting NADH:ubiquinone oxidoreductase, subunit NqrC (COG2869; EC 7.2.1.1): P0M28_RS01945 (WP_302207739.1, 257 aa)
  a ubiquinone + n Na(+)(in) + NADH + H(+) = a ubiquinol + n Na(+)(out) + NAD(+)
- NqrD, Na+-transporting NADH:ubiquinone oxidoreductase, subunit NqrD (COG1347; EC 7.2.1.1): P0M28_RS01950 (WP_302207740.1, 225 aa)
  a ubiquinone + n Na(+)(in) + NADH + H(+) = a ubiquinol + n Na(+)(out) + NAD(+)
- NqrE, Na+-transporting NADH:ubiquinone oxidoreductase, subunit NqrE (COG2209; EC 7.2.1.1): P0M28_RS01955 (WP_302207741.1, 203 aa)
  a ubiquinone + n Na(+)(in) + NADH + H(+) = a ubiquinol + n Na(+)(out) + NAD(+)
- NqrF, Na+-transporting NADH:ubiquinone oxidoreductase, subunit NqrF (COG2871; EC 7.2.1.1): P0M28_RS08720 (WP_302209428.1, 433 aa)
  a ubiquinone + n Na(+)(in) + NADH + H(+) = a ubiquinol + n Na(+)(out) + NAD(+)
Not found in this genome: NqrM (COG2991)
